Transport, extracellular in Labrenzia alexandrii DFL 11
Subsystem of EMBL GEMs Labrenzia alexandrii DFL 11, a genome-scale metabolic model of Labrenzia alexandrii DFL 11. It holds 20 reactions and 18 genes.
The model file names no subsystems; reactions are grouped by the subsystem or pathway that their identifiers have in BiGG, VMH, KEGG or MetaCyc, so a group may be only a fragment of its pathway.

- Acetaldehyde [extracellular space] <=> Acetaldehyde [cytosol]. Acetaldehyde reversible transport, spontaneous (no gene).
- N-Acetylneuraminate [extracellular space] + H+ [extracellular space] => N-Acetylneuraminate [cytosol] + H+ [cytosol]. N-acetylneuraminate proton symport, encoded by WP_008193995.1.
- L-Arginine [extracellular space] + H+ [extracellular space] => L-Arginine [cytosol] + H+ [cytosol]. L arganine reversible transport via proton symport, encoded by WP_008190600.1.
- Benzoate [extracellular space] <=> Benzoate [cytosol]. Benzoate transport (diffusion), spontaneous (no gene).
- Choline [extracellular space] + H+ [extracellular space] <=> Choline [cytosol] + H+ [cytosol]. Choline transport via proton symport, encoded by WP_008191215.1.
- CO2 [extracellular space] <=> CO2 [cytosol]. CO2 transporter via diffusion, spontaneous (no gene).
- Ethanolamine [extracellular space] <=> Ethanolamine [cytosol]. Ethanolamine transport via diffusion  extracellular, no gene assigned.
- H2O [extracellular space] <=> H2O [cytosol]. H2O transport via diffusion, spontaneous (no gene).
- Hydrogen sulfide [extracellular space] <=> Hydrogen sulfide [cytosol]. H2St, spontaneous (no gene).
- H+ [extracellular space] + Potassium [extracellular space] => H+ [cytosol] + Potassium [cytosol]. Potassium reversible transport  via proton symport, encoded by WP_008192452.1 or WP_008192538.1 or WP_008193937.1.
- H+ [extracellular space] + Lactose [extracellular space] <=> H+ [cytosol] + Lactose [cytosol]. Lactose transport via proton symport, no gene assigned.
- Sodium [cytosol] + H+ [extracellular space] => H+ [cytosol] + Sodium [extracellular space]. Sodium proton antiporter  HNA is 11, encoded by WP_008188602.1 or WP_008192167.1 or WP_008192232.1 or WP_008193634.1 or WP_008195626.1 or WP_008196590.1 or WP_040450782.1 or WP_040452267.1.
- Ammonium [extracellular space] <=> Ammonium [cytosol]. Ammonia reversible transport, encoded by WP_008190490.1 (can also be spontaneous).
- O2 [extracellular space] <=> O2 [cytosol]. O2 transport  diffusion, spontaneous (no gene).
- H+ [extracellular space] + Phosphate [extracellular space] <=> H+ [cytosol] + Phosphate [cytosol]. Phosphate reversible transport via symport, encoded by WP_008195223.1.
- H+ [extracellular space] + L-Proline [extracellular space] <=> H+ [cytosol] + L-Proline [cytosol]. L proline reversible transport via proton symport, encoded by WP_008193995.1.
- 2 Sodium [extracellular space] + Sulfate [extracellular space] => 2 Sodium [cytosol] + Sulfate [cytosol]. SO4t4 2, encoded by WP_008191906.1.
- Spermidine [cytosol] + H+ [extracellular space] => H+ [cytosol] + Spermidine [extracellular space]. Spermidine transport out via proton antiport, encoded by WP_050776035.1.
- H+ [extracellular space] + Succinate [extracellular space] <=> H+ [cytosol] + Succinate [cytosol]. Succinate transport via proton symport, no gene assigned.
- H+ [extracellular space] + Thiamin [extracellular space] => H+ [cytosol] + Thiamin [cytosol]. Thiamine transport in via proton symport, no gene assigned.

Genes: WP_008193995.1, WP_008190600.1, WP_008191215.1, WP_008192452.1, WP_008192538.1, WP_008193937.1, WP_008188602.1, WP_008192167.1, WP_008192232.1, WP_008193634.1, WP_008195626.1, WP_008196590.1, WP_040450782.1, WP_040452267.1, WP_008190490.1, WP_008195223.1, WP_008191906.1, WP_050776035.1